EMBL GEMs Modestobacter caceresii KNN 45 2b: Reactions with no subsystem
Organism: Modestobacter caceresii KNN 45 2b
18 reactions and 12 genes.

reaction | equation | compartment | EC | gene rule | PMID
ALCD2yi: Alcohol dehydrogenase (ethanol, NADP) | Acetaldehyde + H+ + NADPH → Ethanol + NADP+ | cytosol | 1.1.1.71 | WP_036335516.1 | -
ASR2: Arsenate reductase (thioredoxin) | Arsenate + Reduced thioredoxin → Arsenite + H2O + Oxidized thioredoxin | cytosol | 1.20.4.4 | WP_036335061.1 | -
CYSLY3: Cysteine lyase (nadph) | L-Cysteine + H+ + NADPH → L-Alanine + Hydrogen sulfide + NADP+ | cytosol | - | WP_052091555.1 | -
Growth: Biomass reaction | 0.000215957 10-Formyltetrahydrofolate + 0.497466 L-Alanine + 0.000215957 S-Adenosyl-L-methionine + 0.286451 L-Arginine + 0.233442 L-Asparagine + 0.233442 L-Aspartate + 52.4155 ATP + 0.00504062 Calcium + 0.00504062 Chloride + 0.000557809 CoA + 9.68419e-05 Co2+ + 0.129292 CTP + 0.000686609 Cu2+ + 0.0886878 L-Cysteine + 0.0253397 DATP + 0.0261638 DCTP + 0.0261638 DGTP + 0.0253397 DTTP + 0.000215957 FAD + 0.00650293 Fe2+ + 0.00756142 Fe3+ + 0.254849 L-Glutamine + 0.254849 L-Glutamate + 0.59329 Glycine + 0.208303 GTP + 47.0666 H2O + 0.0917461 L-Histidine + 0.281354 L-Isoleucine + 0.189029 Potassium + 0.436303 L-Leucine + 0.332324 L-Lysine + 0.148832 L-Methionine + 0.00840103 Magnesium + 0.000215957 5,10-Methylenetetrahydrofolate + 0.000669178 Mn2+ + 9.68419e-05 Menaquinol 8 + 0.00177318 NAD+ + 0.000432883 NADP+ + 0.179414 L-Phenylalanine + 0.214074 L-Proline + 0.000215957 Pyridoxal 5'-phosphate + 0.000215957 Riboflavin + 0.208977 L-Serine + 0.004201 Sulfate + 0.000215957 5,6,7,8-Tetrahydrofolate + 0.000215957 Thiamine diphosphate + 0.245675 L-Threonine + 0.0550478 L-Tryptophan + 0.133541 L-Tyrosine + 0.0968419 Undecaprenyl-diphospho-N-acetylmuramoyl-(N-acetylglucosamine)-L-ala-D-glu-meso-2,6-diaminopimeloyl-D-ala-D-ala + 0.139553 UTP + 0.409798 L-Valine + 0.000330231 Zinc → 52.2462 ADP + 52.2462 H+ + 52.242 Phosphate + 0.749462 Diphosphate | cytosol | - | - | -
ECOAH5_2: 3 hydroxyacyl CoA dehydratase  3 hydroxydodecanoyl CoA | (S)-3-Hydroxydodecanoyl-CoA ⇌ H2O + Trans Dodec 2 enoyl CoA | cytosol | - | WP_036333521.1 or WP_036338650.1 | -
FLDO: NAD(P)H-flavin oxidoreductase | Reduced FMN + NADP+ → FMN + H+ + NADPH | cytosol | 1.5.1.39 | - | -
HACD1_2: 3 hydroxyacyl CoA dehydrogenase  acetoacetyl CoA | Acetoacetyl-CoA + H+ + NADH ⇌ NAD+ + S 3 Hydroxybutyryl CoA | cytosol | - | WP_036340126.1 | -
ECOAH1_2: 3 hydroxyacyl CoA dehydratase  3 hydroxybutanoyl CoA | S 3 Hydroxybutyryl CoA ⇌ Crotonoyl-CoA + H2O | cytosol | - | WP_036333521.1 or WP_036338650.1 | -
KARA1i: Acetohydroxy acid isomeroreductase | (S)-2-Acetolactate + H+ + NADPH → (R)-2,3-Dihydroxy-3-methylbutanoate + NADP+ | cytosol | 1.1.1.86 | WP_036340023.1 | -
KAT2: 3-ketoacyl-CoA thiolase | 3-Oxohexanoyl-CoA + CoA → Acetyl-CoA + Butanoyl-CoA | cytosol | 2.3.1.9 | WP_036336180.1 or WP_036338815.1 or WP_036341067.1 | -
KAT3: 3-ketoacyl-CoA thiolase | 3-Oxooctanoyl-CoA + CoA → Acetyl-CoA + Hexanoyl-CoA (n-C6:0CoA) | cytosol | 2.3.1.9 | WP_036336180.1 or WP_036338815.1 or WP_036341067.1 | -
KAT4: 3-ketoacyl-CoA thiolase | 3-Oxodecanoyl-CoA + CoA → Acetyl-CoA + Octanoyl-CoA (n-C8:0CoA) | cytosol | 2.3.1.9 | WP_036336180.1 or WP_036338815.1 or WP_036341067.1 | -
KAT5: 3-ketoacyl-CoA thiolase | 3-Oxododecanoyl-CoA + CoA → Acetyl-CoA + Decanoyl-CoA (n-C10:0CoA) | cytosol | 2.3.1.9 | WP_036336180.1 or WP_036338815.1 or WP_036341067.1 | -
KAT6: 3-ketoacyl-CoA thiolase | 3-Oxotetradecanoyl-CoA + CoA → Acetyl-CoA + Dodecanoyl-CoA (n-C12:0CoA) | cytosol | 2.3.1.9 | WP_036336180.1 or WP_036338815.1 or WP_036341067.1 | -
KAT7: 3-ketoacyl-CoA thiolase | 3-Oxohexadecanoyl-CoA + CoA → Acetyl-CoA + Tetradecanoyl-CoA (n-C14:0CoA) | cytosol | 2.3.1.9 | WP_036336180.1 or WP_036338815.1 or WP_036341067.1 | -
PGAMTi: Phosphoglucosamine mutase | D-Glucosamine 6-phosphate → D-Glucosamine 1-phosphate | cytosol | 5.4.2.10 | - | -
PGM_1: Phosphoglycerate mutase | 3-Phospho-D-glycerate ⇌ D-Glycerate 2-phosphate | cytosol | 5.4.2.12 | WP_036333999.1 | -
PPGKr | D-Glucose 6-phosphate + H2O → D-Glucose + Phosphate | cytosol | 3.1.3.9 | WP_081975438.1 | -